L4m_c (haecon-GEM): Vitamin D metabolism
Organism: Haemonchus contortus
16 reactions and 5 genes.

- calcidiol + H+ + NADPH + O2 => 23s,25-dihydroxyvitamin D3 + H2O + NADP+ in the cytosol. MAR02129 (EC 1.14.13.-), encoded by V3C99_013139 or V3C99_015041 or V3C99_015153 or V3C99_015162.
- 23s,25-dihydroxyvitamin D3 + H+ + NADH + O2 => 23S,25,26-trihydroxyvitamin D3 + H2O + NAD+ in the cytosol. MAR02131 (EC 1.14.13.-), encoded by V3C99_013139 or V3C99_015041 or V3C99_015153 or V3C99_015162.
- 23S,25,26-trihydroxyvitamin D3 + O2 => 25-hydroxyvitamin D3-26,23-lactol + H2O2 in the cytosol. MAR02133 (EC 1.14.13.-), encoded by V3C99_013139 or V3C99_015041 or V3C99_015153 or V3C99_015162.
- 25-hydroxyvitamin D3-26,23-lactol + O2 => 25-hydroxyvitamin D3-26,23-lactone + H2O2 in the cytosol. MAR02135 (EC 1.14.13.-), encoded by V3C99_013139 or V3C99_015041 or V3C99_015153 or V3C99_015162.
- calcidiol + H+ + NADPH + O2 => 23s,25-dihydroxyvitamin D3 + H2O + NADP+ in the mitochondria. MAR02130 (EC 1.14.13.-), encoded by V3C99_013139 or V3C99_015041 or V3C99_015153 or V3C99_015162.
- 23s,25-dihydroxyvitamin D3 + H+ + NADH + O2 => 23S,25,26-trihydroxyvitamin D3 + H2O + NAD+ in the mitochondria. MAR02132 (EC 1.14.13.-), encoded by V3C99_013139 or V3C99_015041 or V3C99_015153 or V3C99_015162.
- 23S,25,26-trihydroxyvitamin D3 + O2 => 25-hydroxyvitamin D3-26,23-lactol + H2O2 in the mitochondria. MAR02134 (EC 1.14.13.-), encoded by V3C99_013139 or V3C99_015041 or V3C99_015153 or V3C99_015162.
- 25-hydroxyvitamin D3-26,23-lactol + O2 => 25-hydroxyvitamin D3-26,23-lactone + H2O2 in the mitochondria. MAR02136 (EC 1.14.13.-), encoded by V3C99_013139 or V3C99_015041 or V3C99_015153 or V3C99_015162.
- calcidiol + H+ + NADPH + O2 => (24R)-24,25-dihydroxycalciol + H2O + NADP+ in the cytosol. MAR02137 (EC 1.14.13.126), encoded by V3C99_012602.
- (24R)-24,25-dihydroxycalciol + H+ + NADH + O2 => calcitetrol + H2O + NAD+ in the cytosol. MAR02139 (EC 1.14.13.126), encoded by V3C99_012602.
- calcitetrol + H+ + NADPH + O2 => 24-oxo-1alpha,25-dihydroxyvitamin D3 + 2 H2O + NADP+ in the cytosol. MAR02142 (EC 1.14.13.-), encoded by V3C99_013139 or V3C99_015041 or V3C99_015153 or V3C99_015162.
- 24-oxo-1alpha,25-dihydroxyvitamin D3 + H+ + NADPH + O2 => 24-oxo-1alpha,23,25-trihydroxyvitamin D3 + H2O + NADP+ in the cytosol. MAR02144 (EC 1.14.13.-), encoded by V3C99_013139 or V3C99_015041 or V3C99_015153 or V3C99_015162.
- calcidiol + H+ + NADPH + O2 => (24R)-24,25-dihydroxycalciol + H2O + NADP+ in the mitochondria. MAR02138 (EC 1.14.13.126), encoded by V3C99_012602.
- (24R)-24,25-dihydroxycalciol + H+ + NADPH + O2 => calcitetrol + H2O + NADP+ in the mitochondria. MAR08006, no gene assigned.
- calcitetrol + H+ + NADPH + O2 => 24-oxo-1alpha,25-dihydroxyvitamin D3 + 2 H2O + NADP+ in the mitochondria. MAR02143 (EC 1.14.13.-), encoded by V3C99_013139 or V3C99_015041 or V3C99_015153 or V3C99_015162.
- 24-oxo-1alpha,25-dihydroxyvitamin D3 + H+ + NADPH + O2 => 24-oxo-1alpha,23,25-trihydroxyvitamin D3 + H2O + NADP+ in the mitochondria. MAR02145 (EC 1.14.13.-), encoded by V3C99_013139 or V3C99_015041 or V3C99_015153 or V3C99_015162.